Clusters of the STRING functional association network
Organism: Calidris pugnax

3-5 DNA helicase activity, and Rad18-like CCHC zinc finger: WRNIP1 (WRN helicase interacting protein 1); RECQL5 (RecQ like helicase 5); FBH1 (F-box DNA helicase 1); HLTF (Helicase like transcription factor); RAD18 (RAD18 E3 ubiquitin protein ligase)
DNA repair complex, and Nucleotide-excision repair, DNA incision, 3-to lesion: XRCC5 (X-ray repair cross complementing 5); MLH3 (mutL homolog 3); NHEJ1 (Non-homologous end joining factor 1); XPA (XPA, DNA damage recognition and repair factor); MLH1 (mutL homolog 1); DCLRE1C (DNA cross-link repair 1C); MSH2 (mutS homolog 2); MSH6 (mutS homolog 6); LIG4 (DNA ligase 4); ERCC5 (ERCC excision repair 5, endonuclease); BIVM (Basic, immunoglobulin-like variable motif containing); ENSCPUP00000010672 (annotation not available); FAAP24 (FA core complex associated protein 24); RAD23B (RAD23 homolog B, nucleotide excision repair protein); PMS1 (PMS1 homolog 1, mismatch repair system component); MSH3 (mutS homolog 3); XRCC4 (X-ray repair cross complementing 4); MSH4 (mutS homolog 4); XRCC6 (X-ray repair cross complementing 6); PMS2 (PMS1 homolog 2, mismatch repair system component); ERCC4 (ERCC excision repair 4, endonuclease catalytic subunit); MSH5 (mutS homolog 5); PRKDC (Protein kinase, DNA-activated, catalytic subunit); XPC (XPC complex subunit, DNA damage recognition and repair factor)
Mismatched DNA binding, and Nucleotide-excision repair complex: MLH3 (mutL homolog 3); XPA (XPA, DNA damage recognition and repair factor); MLH1 (mutL homolog 1); MSH2 (mutS homolog 2); MSH6 (mutS homolog 6); FAAP24 (FA core complex associated protein 24); RAD23B (RAD23 homolog B, nucleotide excision repair protein); PMS1 (PMS1 homolog 1, mismatch repair system component); MSH3 (mutS homolog 3); MSH4 (mutS homolog 4); PMS2 (PMS1 homolog 2, mismatch repair system component); ERCC4 (ERCC excision repair 4, endonuclease catalytic subunit); MSH5 (mutS homolog 5); XPC (XPC complex subunit, DNA damage recognition and repair factor)
Mismatch repair complex: MLH1 (mutL homolog 1); MSH2 (mutS homolog 2); MSH6 (mutS homolog 6); MSH3 (mutS homolog 3); PMS2 (PMS1 homolog 2, mismatch repair system component)
Nucleotide-excision repair complex, and FANCM-MHF complex: XPA (XPA, DNA damage recognition and repair factor); FAAP24 (FA core complex associated protein 24); RAD23B (RAD23 homolog B, nucleotide excision repair protein); ERCC4 (ERCC excision repair 4, endonuclease catalytic subunit); XPC (XPC complex subunit, DNA damage recognition and repair factor)
Nonhomologous end joining complex: XRCC5 (X-ray repair cross complementing 5); NHEJ1 (Non-homologous end joining factor 1); DCLRE1C (DNA cross-link repair 1C); LIG4 (DNA ligase 4); XRCC6 (X-ray repair cross complementing 6); PRKDC (Protein kinase, DNA-activated, catalytic subunit)
Mixed, incl. Ric1-Rgp1 guanyl-nucleotide exchange factor complex, and Ras subfamily of RAS small GTPases: RASGRP3 (RAS guanyl releasing protein 3); RGP1 (RGP1 homolog, RAB6A GEF complex partner 1); ENSCPUP00000008286 (annotation not available); DIRAS1 (DIRAS family GTPase 1); RIC1 (RIC1 homolog, RAB6A GEF complex partner 1); RAB34 (RAB34, member RAS oncogene family)
impB/mucB/samB family: POLH (DNA polymerase eta); REV1 (REV1 DNA directed polymerase); ENSCPUP00000017865 (annotation not available); POLI (DNA polymerase iota); POLK (DNA polymerase kappa)
Activation of the pre-replicative complex, and DNA strand elongation: ENSCPUP00000000143 (annotation not available); CDC6 (Cell division cycle 6); ENSCPUP00000001173 (annotation not available); RFC5 (Replication factor C subunit 5); ATAD5 (ATPase family AAA domain containing 5); MCM8 (Minichromosome maintenance 8 homologous recombination repair factor); GINS1 (GINS complex subunit 1); CDC7 (Cell division cycle 7); ENSCPUP00000005379 (annotation not available); RFC1 (Replication factor C subunit 1); ENSCPUP00000006619 (annotation not available); TIMELESS (Timeless circadian regulator); TOPBP1 (DNA topoisomerase II binding protein 1); PCNA (Proliferating cell nuclear antigen); FEN1 (Flap structure-specific endonuclease 1); PRIM2 (DNA primase subunit 2); CDC45 (Cell division cycle 45); GMNN (Geminin DNA replication inhibitor); RFC2 (Replication factor C subunit 2); POLD3 (DNA polymerase delta 3, accessory subunit); DSCC1 (DNA replication and sister chromatid cohesion 1); PIEZO2 (Piezo type mechanosensitive ion channel component 2); ORC4 (Origin recognition complex subunit 4); GINS4 (GINS complex subunit 4); ORC2 (Origin recognition complex subunit 2); POLA1 (DNA polymerase alpha 1, catalytic subunit); MCM3 (Minichromosome maintenance complex component 3); MCMDC2 (Minichromosome maintenance domain containing 2); REV3L (REV3 like, DNA directed polymerase zeta catalytic subunit); MCM6 (Minichromosome maintenance complex component 6); MMS22L (MMS22 like, DNA repair protein); GINS2 (GINS complex subunit 2); PIEZO1 (Piezo type mechanosensitive ion channel component 1); CDT1 (Chromatin licensing and DNA replication factor 1); ORC3 (Origin recognition complex subunit 3); GINS3 (GINS complex subunit 3); DBF4B (DBF4 zinc finger B); ENSCPUP00000015879 (annotation not available); ORC6 (Origin recognition complex subunit 6); POLD2 (DNA polymerase delta 2, accessory subunit); ORC1 (Origin recognition complex subunit 1); CHTF18 (Chromosome transmission fidelity factor 18); RFC3 (Replication factor C subunit 3); MCM10 (Minichromosome maintenance 10 replication initiation factor); TM4SF19 (Transmembrane 4 L six family member 19); ORC5 (Origin recognition complex subunit 5); RFC4 (Replication factor C subunit 4); POLE (DNA polymerase epsilon, catalytic subunit); MCM5 (Minichromosome maintenance complex component 5); TIPIN (TIMELESS interacting protein); MCM9 (Minichromosome maintenance 9 homologous recombination repair factor); POLE2 (DNA polymerase epsilon 2, accessory subunit); MAD2L2 (Mitotic arrest deficient 2 like 2); POLE3 (DNA polymerase epsilon 3, accessory subunit); MCM4 (Minichromosome maintenance complex component 4); MCMBP (Minichromosome maintenance complex binding protein); DDX11 (DEAD/H-box helicase 11); DBF4 (DBF4 zinc finger); MCM2 (Minichromosome maintenance complex component 2)
Activation of the pre-replicative complex, and GINS complex: ENSCPUP00000000143 (annotation not available); CDC6 (Cell division cycle 6); MCM8 (Minichromosome maintenance 8 homologous recombination repair factor); GINS1 (GINS complex subunit 1); CDC7 (Cell division cycle 7); ENSCPUP00000006619 (annotation not available); TIMELESS (Timeless circadian regulator); TOPBP1 (DNA topoisomerase II binding protein 1); CDC45 (Cell division cycle 45); GMNN (Geminin DNA replication inhibitor); PIEZO2 (Piezo type mechanosensitive ion channel component 2); ORC4 (Origin recognition complex subunit 4); GINS4 (GINS complex subunit 4); ORC2 (Origin recognition complex subunit 2); MCM3 (Minichromosome maintenance complex component 3); MCMDC2 (Minichromosome maintenance domain containing 2); MCM6 (Minichromosome maintenance complex component 6); MMS22L (MMS22 like, DNA repair protein); GINS2 (GINS complex subunit 2); PIEZO1 (Piezo type mechanosensitive ion channel component 1); CDT1 (Chromatin licensing and DNA replication factor 1); ORC3 (Origin recognition complex subunit 3); GINS3 (GINS complex subunit 3); DBF4B (DBF4 zinc finger B); ORC6 (Origin recognition complex subunit 6); ORC1 (Origin recognition complex subunit 1); MCM10 (Minichromosome maintenance 10 replication initiation factor); TM4SF19 (Transmembrane 4 L six family member 19); ORC5 (Origin recognition complex subunit 5); MCM5 (Minichromosome maintenance complex component 5); TIPIN (TIMELESS interacting protein); MCM9 (Minichromosome maintenance 9 homologous recombination repair factor); MCM4 (Minichromosome maintenance complex component 4); MCMBP (Minichromosome maintenance complex binding protein); DBF4 (DBF4 zinc finger); MCM2 (Minichromosome maintenance complex component 2)
Activation of the pre-replicative complex, and GINS complex: ENSCPUP00000000143 (annotation not available); CDC6 (Cell division cycle 6); MCM8 (Minichromosome maintenance 8 homologous recombination repair factor); GINS1 (GINS complex subunit 1); CDC7 (Cell division cycle 7); ENSCPUP00000006619 (annotation not available); TIMELESS (Timeless circadian regulator); TOPBP1 (DNA topoisomerase II binding protein 1); CDC45 (Cell division cycle 45); GMNN (Geminin DNA replication inhibitor); ORC4 (Origin recognition complex subunit 4); GINS4 (GINS complex subunit 4); ORC2 (Origin recognition complex subunit 2); MCM3 (Minichromosome maintenance complex component 3); MCMDC2 (Minichromosome maintenance domain containing 2); MCM6 (Minichromosome maintenance complex component 6); GINS2 (GINS complex subunit 2); CDT1 (Chromatin licensing and DNA replication factor 1); ORC3 (Origin recognition complex subunit 3); GINS3 (GINS complex subunit 3); DBF4B (DBF4 zinc finger B); ORC6 (Origin recognition complex subunit 6); ORC1 (Origin recognition complex subunit 1); MCM10 (Minichromosome maintenance 10 replication initiation factor); ORC5 (Origin recognition complex subunit 5); MCM5 (Minichromosome maintenance complex component 5); TIPIN (TIMELESS interacting protein); MCM9 (Minichromosome maintenance 9 homologous recombination repair factor); MCM4 (Minichromosome maintenance complex component 4); DBF4 (DBF4 zinc finger); MCM2 (Minichromosome maintenance complex component 2)
Activation of the pre-replicative complex: CDC6 (Cell division cycle 6); MCM8 (Minichromosome maintenance 8 homologous recombination repair factor); CDC7 (Cell division cycle 7); ENSCPUP00000006619 (annotation not available); GMNN (Geminin DNA replication inhibitor); ORC4 (Origin recognition complex subunit 4); ORC2 (Origin recognition complex subunit 2); MCMDC2 (Minichromosome maintenance domain containing 2); CDT1 (Chromatin licensing and DNA replication factor 1); ORC3 (Origin recognition complex subunit 3); DBF4B (DBF4 zinc finger B); ORC6 (Origin recognition complex subunit 6); ORC1 (Origin recognition complex subunit 1); MCM10 (Minichromosome maintenance 10 replication initiation factor); ORC5 (Origin recognition complex subunit 5); MCM5 (Minichromosome maintenance complex component 5); MCM9 (Minichromosome maintenance 9 homologous recombination repair factor); MCM4 (Minichromosome maintenance complex component 4); DBF4 (DBF4 zinc finger)
CDC6 association with the ORC:origin complex, and MCM complex: CDC6 (Cell division cycle 6); MCM8 (Minichromosome maintenance 8 homologous recombination repair factor); ENSCPUP00000006619 (annotation not available); ORC4 (Origin recognition complex subunit 4); ORC2 (Origin recognition complex subunit 2); ORC3 (Origin recognition complex subunit 3); ORC6 (Origin recognition complex subunit 6); ORC1 (Origin recognition complex subunit 1); MCM10 (Minichromosome maintenance 10 replication initiation factor); ORC5 (Origin recognition complex subunit 5); MCM5 (Minichromosome maintenance complex component 5); MCM9 (Minichromosome maintenance 9 homologous recombination repair factor); MCM4 (Minichromosome maintenance complex component 4)
CDC6 association with the ORC:origin complex: CDC6 (Cell division cycle 6); ORC4 (Origin recognition complex subunit 4); ORC2 (Origin recognition complex subunit 2); ORC3 (Origin recognition complex subunit 3); ORC6 (Origin recognition complex subunit 6); ORC1 (Origin recognition complex subunit 1); ORC5 (Origin recognition complex subunit 5)
MCM complex: ENSCPUP00000006619 (annotation not available); MCM10 (Minichromosome maintenance 10 replication initiation factor); MCM5 (Minichromosome maintenance complex component 5); MCM9 (Minichromosome maintenance 9 homologous recombination repair factor); MCM4 (Minichromosome maintenance complex component 4)
CMG complex, and Replication fork arrest: ENSCPUP00000000143 (annotation not available); GINS1 (GINS complex subunit 1); TIMELESS (Timeless circadian regulator); GINS4 (GINS complex subunit 4); MCM3 (Minichromosome maintenance complex component 3); MCM6 (Minichromosome maintenance complex component 6); GINS2 (GINS complex subunit 2); GINS3 (GINS complex subunit 3); TIPIN (TIMELESS interacting protein); MCM2 (Minichromosome maintenance complex component 2)
GINS complex: GINS1 (GINS complex subunit 1); GINS4 (GINS complex subunit 4); MCM3 (Minichromosome maintenance complex component 3); GINS2 (GINS complex subunit 2); GINS3 (GINS complex subunit 3)
Replication fork arrest, and Regulation of DNA duplex unwinding: ENSCPUP00000000143 (annotation not available); TIMELESS (Timeless circadian regulator); MCM6 (Minichromosome maintenance complex component 6); TIPIN (TIMELESS interacting protein); MCM2 (Minichromosome maintenance complex component 2)
Polymerase switching, and Epsilon DNA polymerase complex: ENSCPUP00000001173 (annotation not available); RFC5 (Replication factor C subunit 5); ATAD5 (ATPase family AAA domain containing 5); ENSCPUP00000005379 (annotation not available); RFC1 (Replication factor C subunit 1); PCNA (Proliferating cell nuclear antigen); FEN1 (Flap structure-specific endonuclease 1); PRIM2 (DNA primase subunit 2); RFC2 (Replication factor C subunit 2); POLD3 (DNA polymerase delta 3, accessory subunit); DSCC1 (DNA replication and sister chromatid cohesion 1); POLA1 (DNA polymerase alpha 1, catalytic subunit); REV3L (REV3 like, DNA directed polymerase zeta catalytic subunit); ENSCPUP00000015879 (annotation not available); POLD2 (DNA polymerase delta 2, accessory subunit); CHTF18 (Chromosome transmission fidelity factor 18); RFC3 (Replication factor C subunit 3); RFC4 (Replication factor C subunit 4); POLE (DNA polymerase epsilon, catalytic subunit); POLE2 (DNA polymerase epsilon 2, accessory subunit); MAD2L2 (Mitotic arrest deficient 2 like 2); POLE3 (DNA polymerase epsilon 3, accessory subunit); DDX11 (DEAD/H-box helicase 11)
Ctf18 RFC-like complex, and DNA clamp unloading: RFC5 (Replication factor C subunit 5); ATAD5 (ATPase family AAA domain containing 5); RFC1 (Replication factor C subunit 1); PCNA (Proliferating cell nuclear antigen); FEN1 (Flap structure-specific endonuclease 1); RFC2 (Replication factor C subunit 2); DSCC1 (DNA replication and sister chromatid cohesion 1); ENSCPUP00000015879 (annotation not available); CHTF18 (Chromosome transmission fidelity factor 18); RFC3 (Replication factor C subunit 3); RFC4 (Replication factor C subunit 4); DDX11 (DEAD/H-box helicase 11)
DNA replication factor C complex: RFC5 (Replication factor C subunit 5); RFC1 (Replication factor C subunit 1); RFC2 (Replication factor C subunit 2); RFC3 (Replication factor C subunit 3); RFC4 (Replication factor C subunit 4)
DNA replication initiation: ENSCPUP00000001173 (annotation not available); ENSCPUP00000005379 (annotation not available); PRIM2 (DNA primase subunit 2); POLA1 (DNA polymerase alpha 1, catalytic subunit); POLE (DNA polymerase epsilon, catalytic subunit); POLE2 (DNA polymerase epsilon 2, accessory subunit); POLE3 (DNA polymerase epsilon 3, accessory subunit)
Rap1 signalling, and Rap protein signal transduction: RAPGEFL1 (Rap guanine nucleotide exchange factor like 1); ENSCPUP00000005655 (annotation not available); RAPGEF4 (Rap guanine nucleotide exchange factor 4); RAPGEF3 (Rap guanine nucleotide exchange factor 3); RAP1GAP (Rap1 GTPase-activating protein 1-like); SIPA1L1 (Signal induced proliferation associated 1 like 1); RAPGEF5 (Rap guanine nucleotide exchange factor 5); RAP1A (RAP1A, member of RAS oncogene family); RAP1GAP2 (RAP1 GTPase activating protein 2); RAP2C (RAP2C, member of RAS oncogene family); GARNL3 (GTPase activating Rap/RanGAP domain like 3); RAP2B (RAP2B, member of RAS oncogene family); RIT1 (Ras like without CAAX 1)
Mixed, incl. Replication fork protection, and DNA replication factor A complex: RPA1 (Replication protein A1); SMARCAL1 (SWI/SNF related, matrix associated, actin dependent regulator of chrom); PIF1 (PIF1 5'-to-3' DNA helicase); HELB (DNA helicase B); ZRANB3 (Zinc finger RANBP2-type containing 3); RPA3 (Replication protein A3); RFWD3 (Ring finger and WD repeat domain 3); DONSON (Downstream neighbor of SON); RPA2 (Replication protein A2); PRIMPOL (Primase and DNA directed polymerase); CLSPN (Claspin)
DNA replication factor A complex, and Regulation of DNA double-strand break processing: RPA1 (Replication protein A1); SMARCAL1 (SWI/SNF related, matrix associated, actin dependent regulator of chrom); HELB (DNA helicase B); RPA3 (Replication protein A3); RPA2 (Replication protein A2)
Rap1 signalling: ENSCPUP00000005655 (annotation not available); RAPGEF4 (Rap guanine nucleotide exchange factor 4); RAPGEF3 (Rap guanine nucleotide exchange factor 3); RAP1GAP (Rap1 GTPase-activating protein 1-like); RAP1A (RAP1A, member of RAS oncogene family); RAP1GAP2 (RAP1 GTPase activating protein 2); RAP2B (RAP2B, member of RAS oncogene family)
Base-excision repair, and Single strand break repair: MGMT (O-6-methylguanine-DNA methyltransferase); APTX (Aprataxin); TDP1 (tyrosyl-DNA phosphodiesterase 1); ENSCPUP00000003237 (annotation not available); APLF (Aprataxin and PNKP like factor); LIG3 (DNA ligase 3); TTF2 (Transcription termination factor 2); UNG (Uracil DNA glycosylase); POLB (DNA polymerase beta); TDG (Thymine DNA glycosylase); NEIL2 (Nei like DNA glycosylase 2); DNTT (DNA nucleotidylexotransferase); TOP1 (DNA topoisomerase I); POLL (DNA polymerase lambda); MUTYH (mutY DNA glycosylase); NTHL1 (Nth like DNA glycosylase 1); NEIL3 (Nei like DNA glycosylase 3); NEIL1 (Nei like DNA glycosylase 1); MPG (N-methylpurine DNA glycosylase); REC114 (REC114 meiotic recombination protein); OGG1 (8-oxoguanine DNA glycosylase)
Mixed, incl. APEX1-Independent Resolution of AP Sites via the Single Nucleotide Replacement Pathway, and Single strand break repair: APTX (Aprataxin); TDP1 (tyrosyl-DNA phosphodiesterase 1); APLF (Aprataxin and PNKP like factor); LIG3 (DNA ligase 3); TTF2 (Transcription termination factor 2); POLB (DNA polymerase beta); NEIL2 (Nei like DNA glycosylase 2); DNTT (DNA nucleotidylexotransferase); TOP1 (DNA topoisomerase I); POLL (DNA polymerase lambda); NEIL1 (Nei like DNA glycosylase 1); REC114 (REC114 meiotic recombination protein)
Single strand break repair, and DNA ligase activity: APTX (Aprataxin); TDP1 (tyrosyl-DNA phosphodiesterase 1); APLF (Aprataxin and PNKP like factor); LIG3 (DNA ligase 3); POLB (DNA polymerase beta); TOP1 (DNA topoisomerase I)
Iron-sulpphur binding domain in DNA-(apurinic or apyrimidinic site) lyase (subfamily of ENDO3), and Displacement of DNA glycosylase by APEX1: ENSCPUP00000003237 (annotation not available); UNG (Uracil DNA glycosylase); MUTYH (mutY DNA glycosylase); NTHL1 (Nth like DNA glycosylase 1); NEIL3 (Nei like DNA glycosylase 3)
Fanconi Anemia Pathway, and Regulation of locomotion involved in locomotory behavior: CENPX (Centromere protein X); EME1 (Essential meiotic structure-specific endonuclease 1); USP35 (Ubiquitin specific peptidase 35); DCLRE1A (DNA cross-link repair 1A); FANCF (FA complementation group F); WDR20 (WD repeat domain 20); FANCD2 (FA complementation group D2); EML6 (EMAP like 6); FANCG (FA complementation group G); ENSCPUP00000008199 (annotation not available); FANCB (FA complementation group B); FANCA (FA complementation group A); USP1 (Ubiquitin specific peptidase 1); USP46 (Ubiquitin specific peptidase 46); USP38 (Ubiquitin specific peptidase 38); USP12 (Ubiquitin specific peptidase 12); FAAP100 (FA core complex associated protein 100); FANCC (FA complementation group C); DMWD (DM1 locus, WD repeat containing); FAN1 (FANCD2 and FANCI associated nuclease 1); SLX4 (SLX4 structure-specific endonuclease subunit); CORT (Cortistatin); LOC106895681 (Ubiquitin carboxyl-terminal hydrolase 12-like); UBE2T (Ubiquitin conjugating enzyme E2 T); FANCL (FA complementation group L); FANCI (FA complementation group I); WDR48 (WD repeat domain 48); ENSCPUP00000028511 (annotation not available); NWD1 (NACHT and WD repeat domain containing 1)
Fanconi Anemia Pathway: CENPX (Centromere protein X); EME1 (Essential meiotic structure-specific endonuclease 1); DCLRE1A (DNA cross-link repair 1A); FANCF (FA complementation group F); FANCD2 (FA complementation group D2); FANCG (FA complementation group G); ENSCPUP00000008199 (annotation not available); FANCB (FA complementation group B); FANCA (FA complementation group A); FAAP100 (FA core complex associated protein 100); FANCC (FA complementation group C); FAN1 (FANCD2 and FANCI associated nuclease 1); SLX4 (SLX4 structure-specific endonuclease subunit); CORT (Cortistatin); UBE2T (Ubiquitin conjugating enzyme E2 T); FANCL (FA complementation group L); FANCI (FA complementation group I)
Fanconi anaemia nuclear complex, and DNA polymerase binding: FANCF (FA complementation group F); FANCD2 (FA complementation group D2); FANCG (FA complementation group G); FANCB (FA complementation group B); FANCA (FA complementation group A); FAAP100 (FA core complex associated protein 100); FANCC (FA complementation group C); CORT (Cortistatin); UBE2T (Ubiquitin conjugating enzyme E2 T); FANCL (FA complementation group L); FANCI (FA complementation group I)
Fanconi anaemia nuclear complex: FANCF (FA complementation group F); FANCG (FA complementation group G); FANCB (FA complementation group B); FANCA (FA complementation group A); FANCC (FA complementation group C); FANCL (FA complementation group L)
Mixed, incl. Regulation of locomotion involved in locomotory behavior, and Deubiquitinase activator activity: USP35 (Ubiquitin specific peptidase 35); WDR20 (WD repeat domain 20); EML6 (EMAP like 6); USP1 (Ubiquitin specific peptidase 1); USP46 (Ubiquitin specific peptidase 46); USP38 (Ubiquitin specific peptidase 38); USP12 (Ubiquitin specific peptidase 12); DMWD (DM1 locus, WD repeat containing); LOC106895681 (Ubiquitin carboxyl-terminal hydrolase 12-like); WDR48 (WD repeat domain 48); ENSCPUP00000028511 (annotation not available); NWD1 (NACHT and WD repeat domain containing 1)
Mixed, incl. Regulation of locomotion involved in locomotory behavior, and Deubiquitinase activator activity: WDR20 (WD repeat domain 20); USP1 (Ubiquitin specific peptidase 1); USP46 (Ubiquitin specific peptidase 46); USP12 (Ubiquitin specific peptidase 12); DMWD (DM1 locus, WD repeat containing); WDR48 (WD repeat domain 48); ENSCPUP00000028511 (annotation not available)
Inactivation of APC/C via direct inhibition of the APC/C complex, and Negative regulation of sister chromatid segregation: NEK2 (NIMA related kinase 2); ENSCPUP00000001401 (annotation not available); CDK17 (Cyclin dependent kinase 17); MAD1L1 (Mitotic arrest deficient 1 like 1); CCNG2 (Cyclin G2); ANAPC1 (Anaphase promoting complex subunit 1); BUB1 (BUB1 mitotic checkpoint serine/threonine kinase); UBE2C (Ubiquitin conjugating enzyme E2 C); CDC16 (Cell division cycle 16); ANAPC5 (Anaphase promoting complex subunit 5); ANAPC7 (Anaphase promoting complex subunit 7); CCNG1 (Cyclin G1); PTTG1 (PTTG1 regulator of sister chromatid separation, securin); CCNJL (Cyclin J like); CDC23 (Cell division cycle 23); UBE2E2 (Ubiquitin-conjugating enzyme E2 E2); ANAPC13 (Anaphase promoting complex subunit 13); FAM89A (Family with sequence similarity 89 member A); ANAPC10 (Anaphase promoting complex subunit 10); MAD2L1 (Mitotic arrest deficient 2 like 1); FZR1 (Fizzy and cell division cycle 20 related 1); WDFY2 (WD repeat and FYVE domain containing 2); CDC27 (Cell division cycle 27); ANAPC16 (Anaphase promoting complex subunit 16); BUB1B (BUB1 mitotic checkpoint serine/threonine kinase B); CDC20B (Cell division cycle 20B); BICRA (BRD4 interacting chromatin remodeling complex associated protein); CDC26 (Cell division cycle 26); ANAPC2 (Anaphase promoting complex subunit 2); ANAPC4 (Anaphase promoting complex subunit 4); BUB3 (Mitotic checkpoint protein BUB3)
Inactivation of APC/C via direct inhibition of the APC/C complex, and Negative regulation of sister chromatid segregation: NEK2 (NIMA related kinase 2); ENSCPUP00000001401 (annotation not available); MAD1L1 (Mitotic arrest deficient 1 like 1); ANAPC1 (Anaphase promoting complex subunit 1); BUB1 (BUB1 mitotic checkpoint serine/threonine kinase); UBE2C (Ubiquitin conjugating enzyme E2 C); CDC16 (Cell division cycle 16); ANAPC5 (Anaphase promoting complex subunit 5); ANAPC7 (Anaphase promoting complex subunit 7); PTTG1 (PTTG1 regulator of sister chromatid separation, securin); CDC23 (Cell division cycle 23); UBE2E2 (Ubiquitin-conjugating enzyme E2 E2); ANAPC13 (Anaphase promoting complex subunit 13); FAM89A (Family with sequence similarity 89 member A); ANAPC10 (Anaphase promoting complex subunit 10); MAD2L1 (Mitotic arrest deficient 2 like 1); FZR1 (Fizzy and cell division cycle 20 related 1); CDC27 (Cell division cycle 27); ANAPC16 (Anaphase promoting complex subunit 16); BUB1B (BUB1 mitotic checkpoint serine/threonine kinase B); CDC20B (Cell division cycle 20B); BICRA (BRD4 interacting chromatin remodeling complex associated protein); CDC26 (Cell division cycle 26); ANAPC2 (Anaphase promoting complex subunit 2); ANAPC4 (Anaphase promoting complex subunit 4); BUB3 (Mitotic checkpoint protein BUB3)
